EMBL GEMs Caldimicrobium thiodismutans TF1: Histidine metabolism
Organism: Caldimicrobium thiodismutans TF1
10 reactions and 8 genes.
The model file names no subsystems; reactions are grouped by the subsystem or pathway that their identifiers have in BiGG, VMH, KEGG or MetaCyc, so a group may be only a fragment of its pathway.

- H2O + L-Histidinol phosphate -> L-Histidinol + Phosphate in the cytosol. Histidinol-phosphatase (EC 3.1.3.15), no gene assigned.
- H2O + L-Histidinol + 2 NAD+ -> 3 H+ + L-Histidine + 2 NADH in the cytosol. Histidinol dehydrogenase (EC 1.1.1.23), encoded by hisD [WP_068514631_1].
- H2O + N-Formyl-L-glutamate -> Formate + L-Glutamate + 2 H+ in the cytosol. N-Formyl-L-glutamate amidohydrolase (EC 3.5.1.68), no gene assigned.
- ATP + Alpha-D-Ribose 5-phosphate <-> AMP + H+ + 5-Phospho-alpha-D-ribose 1-diphosphate in the cytosol. Phosphoribosylpyrophosphate synthetase (EC 2.7.6.1), encoded by THC_RS04075 [WP_068513713_1].
- ATP + 5-Phospho-alpha-D-ribose 1-diphosphate -> Diphosphate + 1-(5-Phosphoribosyl)-ATP in the cytosol. ATP phosphoribosyltransferase (EC 2.4.2.17), encoded by hisG [WP_068516463_1].
- H2O + 1-(5-Phosphoribosyl)-ATP -> H+ + Diphosphate + 1-(5-Phosphoribosyl)-AMP in the cytosol. Phosphoribosyl-ATP pyrophosphatase (EC 3.6.1.31), encoded by hisI [WP_068516460_1].
- H2O + 1-(5-Phosphoribosyl)-AMP -> 1-(5-Phosphoribosyl)-5-[(5-phosphoribosylamino)methylideneamino]imidazole-4-carboxamide in the cytosol. Phosphoribosyl-AMP cyclohydrolase (EC 3.5.4.19), encoded by hisI [WP_068516460_1].
- 1-(5-Phosphoribosyl)-5-[(5-phosphoribosylamino)methylideneamino]imidazole-4-carboxamide <-> 5-[(5-phospho-1-deoxyribulos-1-ylamino)methylideneamino]-1-(5-phosphoribosyl)imidazole-4-carboxamide in the cytosol. 1-(5-phosphoribosyl)-5-[(5-phosphoribosylamino)methylideneamino)imidazole-4-carboxamide isomerase (EC 5.3.1.16), encoded by hisA [WP_068514154_1].
- L-Glutamine + 5-[(5-phospho-1-deoxyribulos-1-ylamino)methylideneamino]-1-(5-phosphoribosyl)imidazole-4-carboxamide -> 5-Amino-1-(5-Phospho-D-ribosyl)imidazole-4-carboxamide + D-erythro-1-(Imidazol-4-yl)glycerol 3-phosphate + L-Glutamate + H+ in the cytosol. Imidazole-glycerol-3-phosphate synthase (EC 4.1.3.-), encoded by hisF [WP_068514690_1] or (hisH [WP_068513443_1] and hisF [WP_068514690_1]).
- D-erythro-1-(Imidazol-4-yl)glycerol 3-phosphate -> H2O + 3-(Imidazol-4-yl)-2-oxopropyl phosphate in the cytosol. Imidazoleglycerol-phosphate dehydratase (EC 4.2.1.19), encoded by hisB [WP_068516749_1].

Genes: hisG, hisD, hisF, hisH, hisB, hisI, hisA, THC_RS04075